A KEGG organism pathway
Organism: Phototrophicus methaneseepsis (Prokaryotes > Bacteria > Chloroflexota > Phototrophicus)
Genes are placed on KEGG's reference pathway by orthology. The organism may not use every step.

## Reaction sequence 1
1. IMP => Xanthosine 5'-phosphate. IMP + NAD+ + H2O <=> Xanthosine 5'-phosphate + NADH + H+ (R01130, EC 1.1.1.205). Catalysed by IMP dehydrogenase: G4Y79_18080.
2. Xanthosine 5'-phosphate => GMP. ATP + Xanthosine 5'-phosphate + Ammonia <=> AMP + Diphosphate + GMP (R01230, EC 6.3.5.2). Catalysed by GMP synthase (glutamine-hydrolysing): guaA (G4Y79_23985). Alternatively: ATP + Xanthosine 5'-phosphate + L-Glutamine + H2O <=> AMP + Diphosphate + GMP + L-Glutamate (R01231, EC 6.3.5.2). Catalysed by GMP synthase (glutamine-hydrolysing): guaA.
3. GMP <=> GDP. ATP + GMP <=> ADP + GDP (R00332, EC 2.7.4.8). Catalysed by guanylate kinase: gmk (G4Y79_17720).
4. GDP <=> GTP. ATP + GDP <=> ADP + GTP (R00330, EC 2.7.4.6). Catalysed by nucleoside-diphosphate kinase: ndk (G4Y79_05940).

## Reaction sequence 2
1. IMP => N6-(1,2-Dicarboxyethyl)-AMP. GTP + IMP + L-Aspartate <=> GDP + Orthophosphate + N6-(1,2-Dicarboxyethyl)-AMP (R01135, EC 6.3.4.4). Catalysed by adenylosuccinate synthase: G4Y79_13860.
2. N6-(1,2-Dicarboxyethyl)-AMP => AMP. N6-(1,2-Dicarboxyethyl)-AMP <=> Fumarate + AMP (R01083, EC 4.3.2.2). Catalysed by adenylosuccinate lyase: G4Y79_17065.
3. AMP <=> ADP. ATP + AMP <=> 2 ADP (R00127, EC 2.7.4.3). Catalysed by adenylate kinase: G4Y79_10725.
4. ADP <=> ATP. ATP + NDP <=> ADP + Nucleoside triphosphate (R00331, EC 2.7.4.6). Catalysed by nucleoside-diphosphate kinase: ndk.

## Reaction sequence 3
1. 5-Phospho-alpha-D-ribose 1-diphosphate + L-Glutamine => 5-Phosphoribosylamine. 5-Phosphoribosylamine + Diphosphate + L-Glutamate <=> L-Glutamine + 5-Phospho-alpha-D-ribose 1-diphosphate + H2O (R01072, EC 2.4.2.14). Catalysed by amidophosphoribosyltransferase: purF (G4Y79_02655).
2. 5-Phosphoribosylamine => 5'-Phosphoribosylglycinamide. ATP + 5-Phosphoribosylamine + Glycine <=> ADP + Orthophosphate + 5'-Phosphoribosylglycinamide (R04144, EC 6.3.4.13). Catalysed by phosphoribosylamine---glycine ligase: purD (G4Y79_02650).
3. 5'-Phosphoribosylglycinamide => 5'-Phosphoribosyl-N-formylglycinamide. 10-Formyltetrahydrofolate + 5'-Phosphoribosylglycinamide <=> Tetrahydrofolate + 5'-Phosphoribosyl-N-formylglycinamide (R04325, EC 2.1.2.2). Catalysed by phosphoribosylglycinamide formyltransferase 1: purN (G4Y79_02640).
4. 5'-Phosphoribosyl-N-formylglycinamide => 2-(Formamido)-N1-(5'-phosphoribosyl)acetamidine. ATP + 5'-Phosphoribosyl-N-formylglycinamide + L-Glutamine + H2O <=> ADP + Orthophosphate + 2-(Formamido)-N1-(5'-phosphoribosyl)acetamidine + L-Glutamate (R04463, EC 6.3.5.3). Catalysed by phosphoribosylformylglycinamidine synthase subunit PurSL: purL (G4Y79_02670).
5. 2-(Formamido)-N1-(5'-phosphoribosyl)acetamidine => Aminoimidazole ribotide. ATP + 2-(Formamido)-N1-(5'-phosphoribosyl)acetamidine <=> ADP + Orthophosphate + Aminoimidazole ribotide (R04208, EC 6.3.3.1). Catalysed by phosphoribosylformylglycinamidine cyclo-ligase: G4Y79_02645.
6. Aminoimidazole ribotide => 5-Carboxyamino-1-(5-phospho-D-ribosyl)imidazole. ATP + Aminoimidazole ribotide + HCO3- <=> ADP + Orthophosphate + 5-Carboxyamino-1-(5-phospho-D-ribosyl)imidazole (R07404, EC 6.3.4.18). Catalysed by 5-(carboxyamino)imidazole ribonucleotide synthase: G4Y79_18200.
7. 5-Carboxyamino-1-(5-phospho-D-ribosyl)imidazole <=> 1-(5-Phospho-D-ribosyl)-5-amino-4-imidazolecarboxylate (R07405, EC 5.4.99.18). Catalysed by 5-(carboxyamino)imidazole ribonucleotide mutase: G4Y79_02660.
8. 1-(5-Phospho-D-ribosyl)-5-amino-4-imidazolecarboxylate <=> 1-(5'-Phosphoribosyl)-5-amino-4-(N-succinocarboxamide)-imidazole. ATP + 1-(5-Phospho-D-ribosyl)-5-amino-4-imidazolecarboxylate + L-Aspartate <=> ADP + Orthophosphate + 1-(5'-Phosphoribosyl)-5-amino-4-(N-succinocarboxamide)-imidazole (R04591, EC 6.3.2.6). Catalysed by phosphoribosylaminoimidazole-succinocarboxamide synthase: G4Y79_02665.
9. 1-(5'-Phosphoribosyl)-5-amino-4-(N-succinocarboxamide)-imidazole <=> 1-(5'-Phosphoribosyl)-5-amino-4-imidazolecarboxamide. 1-(5'-Phosphoribosyl)-5-amino-4-(N-succinocarboxamide)-imidazole <=> Fumarate + 1-(5'-Phosphoribosyl)-5-amino-4-imidazolecarboxamide (R04559, EC 4.3.2.2). Catalysed by adenylosuccinate lyase: G4Y79_17065.
10. 1-(5'-Phosphoribosyl)-5-amino-4-imidazolecarboxamide => 1-(5'-Phosphoribosyl)-5-formamido-4-imidazolecarboxamide. 10-Formyltetrahydrofolate + 1-(5'-Phosphoribosyl)-5-amino-4-imidazolecarboxamide <=> Tetrahydrofolate + 1-(5'-Phosphoribosyl)-5-formamido-4-imidazolecarboxamide (R04560, EC 2.1.2.3). Catalysed by phosphoribosylaminoimidazolecarboxamide formyltransferase / IMP cyclohydrolase: purH (G4Y79_14860).
11. 1-(5'-Phosphoribosyl)-5-formamido-4-imidazolecarboxamide <=> IMP. IMP + H2O <=> 1-(5'-Phosphoribosyl)-5-formamido-4-imidazolecarboxamide (R01127, EC 3.5.4.10). Catalysed by phosphoribosylaminoimidazolecarboxamide formyltransferase / IMP cyclohydrolase: purH.

## Reaction sequence 4
1. ADP => dADP. dADP + Thioredoxin disulfide + H2O <=> Thioredoxin + ADP (R02017, EC 1.17.4.1). Catalysed by ribonucleoside-diphosphate reductase alpha chain: G4Y79_19845.
2. dADP <=> dATP. ATP + dADP <=> ADP + dATP (R01137, EC 2.7.4.6). Catalysed by nucleoside-diphosphate kinase: ndk.
3. New starting compound: GDP => dGDP. dGDP + Thioredoxin disulfide + H2O <=> GDP + Thioredoxin (R02019, EC 1.17.4.1). Catalysed by ribonucleoside-diphosphate reductase alpha chain: G4Y79_19845.
4. dGDP <=> dGTP. ATP + dGDP <=> ADP + dGTP (R01857, EC 2.7.4.6). Catalysed by nucleoside-diphosphate kinase: ndk.
5. New starting compound: CDP => dCDP. dCDP + Thioredoxin disulfide + H2O <=> Thioredoxin + CDP (R02024, EC 1.17.4.1). Catalysed by ribonucleoside-diphosphate reductase alpha chain: G4Y79_19845.
6. dCDP => dCTP. ATP + dCDP <=> ADP + dCTP (R02326, EC 2.7.4.6). Catalysed by nucleoside-diphosphate kinase: ndk.
7. New starting compound: UDP => dUDP. dUDP + Thioredoxin disulfide + H2O <=> Thioredoxin + UDP (R02018, EC 1.17.4.1). Catalysed by ribonucleoside-diphosphate reductase alpha chain: G4Y79_19845.
8. dUDP => dUTP. ATP + dUDP <=> ADP + dUTP (R02331, EC 2.7.4.6). Catalysed by nucleoside-diphosphate kinase: ndk.

## Reaction sequence 5 (genes listed for only part of it)
1. AMP => IMP. Reaction R00181. No gene is listed for this step.
2. IMP => Inosine. IMP + H2O <=> Inosine + Orthophosphate (R01126, EC 3.1.3.5). Catalysed by 5'/3'-nucleotidase: surE (G4Y79_03515), surE (G4Y79_23825).
3. From the substrate of step 1: AMP => Adenosine. AMP + H2O <=> Adenosine + Orthophosphate (R00183, EC 3.1.3.5). Catalysed by 5'/3'-nucleotidase: surE.
4. Adenosine => Inosine. Adenosine + H2O <=> Inosine + Ammonia (R01560, EC 3.5.4.4). Catalysed by adenosine deaminase: add (G4Y79_19550); purine-nucleoside/S-methyl-5'-thioadenosine phosphorylase / adenosine deaminase: pgeF (G4Y79_12805).
5. Inosine <=> Hypoxanthine. Inosine + Orthophosphate <=> Hypoxanthine + alpha-D-Ribose 1-phosphate (R01863, EC 2.4.2.1). Catalysed by purine-nucleoside phosphorylase: G4Y79_17540; purine-nucleoside/S-methyl-5'-thioadenosine phosphorylase / adenosine deaminase: pgeF.
6. Hypoxanthine => Xanthine. Reaction R01768 or R01769. No gene is listed for this step.
7. Xanthine => Urate. Reaction R02103 or R02107. No gene is listed for this step.

## Reaction sequence 6 (genes listed for only part of it)
1. GMP => Guanosine. GMP + H2O <=> Guanosine + Orthophosphate (R01227, EC 3.1.3.5). Catalysed by 5'/3'-nucleotidase: surE.
2. Guanosine <=> Guanine. Guanosine + Orthophosphate <=> Guanine + alpha-D-Ribose 1-phosphate (R02147, EC 2.4.2.1). Catalysed by purine-nucleoside phosphorylase: G4Y79_17540; purine-nucleoside/S-methyl-5'-thioadenosine phosphorylase / adenosine deaminase: pgeF.
3. Guanine => Xanthine. Reaction R01676. No gene is listed for this step.
4. Xanthine => Urate. Reaction R02103 or R02107. No gene is listed for this step.

## Further reactions
  D-Ribose 5-phosphate => 5-Phospho-alpha-D-ribose 1-diphosphate. ATP + D-Ribose 5-phosphate <=> AMP + 5-Phospho-alpha-D-ribose 1-diphosphate (R01049, EC 2.7.6.1). Catalysed by ribose-phosphate pyrophosphokinase: G4Y79_10045, G4Y79_19585.
  Adenine => Hypoxanthine. Adenine + H2O <=> Hypoxanthine + Ammonia (R01244, EC 3.5.4.2). Catalysed by adenine deaminase: ade (G4Y79_07760).
  Hypoxanthine => IMP. IMP + Diphosphate <=> Hypoxanthine + 5-Phospho-alpha-D-ribose 1-diphosphate (R01132, EC 2.4.2.8). Catalysed by hypoxanthine phosphoribosyltransferase: hpt (G4Y79_13440).
  Adenine <=> Deoxyadenosine. Deoxyadenosine + Orthophosphate <=> Adenine + 2-Deoxy-D-ribose 1-phosphate (R02557, EC 2.4.2.1). Catalysed by purine-nucleoside phosphorylase: G4Y79_17540.
  dAMP <=> dADP. ATP + dAMP <=> ADP + dADP (R01547, EC 2.7.4.3). Catalysed by adenylate kinase: G4Y79_10725.
  dAMP <=> Deoxyadenosine. dAMP + H2O <=> Deoxyadenosine + Orthophosphate (R02088, EC 3.1.3.5). Catalysed by 5'/3'-nucleotidase: surE.
  Deoxyadenosine => Deoxyinosine. Deoxyadenosine + H2O <=> Deoxyinosine + Ammonia (R02556, EC 3.5.4.4). Catalysed by adenosine deaminase: add.
  Deoxyinosine <=> Hypoxanthine. Deoxyinosine + Orthophosphate <=> Hypoxanthine + 2-Deoxy-D-ribose 1-phosphate (R02748, EC 2.4.2.1). Catalysed by purine-nucleoside phosphorylase: G4Y79_17540.
  Adenosine <=> AMP. ATP + Adenosine <=> ADP + AMP (R00185, EC 2.7.1.20). Catalysed by adenosine kinase: G4Y79_14330.
  Adenosine <=> Adenine. Adenosine + Orthophosphate <=> Adenine + alpha-D-Ribose 1-phosphate (R01561, EC 2.4.2.1). Catalysed by purine-nucleoside phosphorylase: G4Y79_17540; purine-nucleoside/S-methyl-5'-thioadenosine phosphorylase / adenosine deaminase: pgeF.
  Xanthine => Xanthosine 5'-phosphate. Xanthosine 5'-phosphate + Diphosphate <=> Xanthine + 5-Phospho-alpha-D-ribose 1-diphosphate (R02142, EC 2.4.2.22, 2.4.2.8). Catalysed by hypoxanthine phosphoribosyltransferase: hpt; xanthine phosphoribosyltransferase: xpt (G4Y79_05905).
  Xanthosine 5'-phosphate => Xanthosine. Xanthosine 5'-phosphate + H2O <=> Xanthosine + Orthophosphate (R02719, EC 3.1.3.5). Catalysed by 5'/3'-nucleotidase: surE.
  Xanthosine <=> Xanthine. Xanthosine + Orthophosphate <=> Xanthine + alpha-D-Ribose 1-phosphate (R02297, EC 2.4.2.1). Catalysed by purine-nucleoside phosphorylase: G4Y79_17540.
  Allantoate => (S)-Ureidoglycine. Allantoate + H2O <=> (S)-Ureidoglycine + Ammonia + CO2 (R02423, EC 3.5.3.9). Catalysed by allantoate deiminase: G4Y79_02030, G4Y79_22410.
  Carbamoyl phosphate => HCO3- + Ammonia. ATP + Ammonia + HCO3- <=> ADP + Carbamoyl phosphate + H2O (R00150, EC 2.7.2.2). Catalysed by carbamate kinase: arcC (G4Y79_17655).
  ATP => ADP. ATP + H2O <=> ADP + Orthophosphate (R00086, EC 3.6.1.15). Catalysed by nucleoside-triphosphatase: G4Y79_18715.
  ATP => 3',5'-Cyclic AMP. ATP <=> 3',5'-Cyclic AMP + Diphosphate (R00089, EC 4.6.1.1). Catalysed by adenylate cyclase: G4Y79_09030; adenylate cyclase, class 2: G4Y79_19445.
  3',5'-Cyclic AMP => AMP. 3',5'-Cyclic AMP + H2O <=> AMP (R00191, EC 3.1.4.53). Catalysed by 3',5'-cyclic-AMP phosphodiesterase: G4Y79_00025.
  Guanine => GMP. GMP + Diphosphate <=> Guanine + 5-Phospho-alpha-D-ribose 1-diphosphate (R01229, EC 2.4.2.22, 2.4.2.8). Catalysed by hypoxanthine phosphoribosyltransferase: hpt; xanthine phosphoribosyltransferase: xpt.
  dGTP => dGMP. dGTP + H2O <=> dGMP + Diphosphate (R01855, EC 3.6.1.-). Catalysed by XTP/dITP diphosphohydrolase: rdgB (G4Y79_00940).
  dGMP <=> Deoxyguanosine. dGMP + H2O <=> Deoxyguanosine + Orthophosphate (R01968, EC 3.1.3.5). Catalysed by 5'/3'-nucleotidase: surE.
  dGMP <=> dGDP. ATP + dGMP <=> ADP + dGDP (R02090, EC 2.7.4.8). Catalysed by guanylate kinase: gmk.
  N6-Succino-2-amino-2'-deoxyadenylate => dZMP. N6-Succino-2-amino-2'-deoxyadenylate <=> dZMP + Fumarate (R12851, EC 4.3.2.2). Catalysed by adenylosuccinate lyase: G4Y79_17065.
  dZMP => dZDP. dZMP + ATP <=> dZDP + ADP (R12852, EC 2.7.4.8). Catalysed by guanylate kinase: gmk.
  dZDP => dZTP. dZDP + ATP <=> dZTP + ADP (R12853, EC 2.7.4.6). Catalysed by nucleoside-diphosphate kinase: ndk.
  Deoxyguanosine <=> Guanine. Deoxyguanosine + Orthophosphate <=> Guanine + 2-Deoxy-D-ribose 1-phosphate (R01969, EC 2.4.2.1). Catalysed by purine-nucleoside phosphorylase: G4Y79_17540.
  dGTP => Deoxyguanosine. dGTP + H2O <=> Deoxyguanosine + Triphosphate (R01856, EC 3.1.5.1). Catalysed by dGTPase: G4Y79_14730.
  GTP => Guanosine 3'-diphosphate 5'-triphosphate. ATP + GTP <=> AMP + Guanosine 3'-diphosphate 5'-triphosphate (R00429, EC 2.7.6.5). Catalysed by GTP diphosphokinase / guanosine-3',5'-bis(diphosphate) 3'-diphosphatase: G4Y79_17315.
  Guanosine 3',5'-bis(diphosphate) <=> GDP. Guanosine 3',5'-bis(diphosphate) + H2O <=> GDP + Diphosphate (R00336, EC 3.1.7.2). Catalysed by GTP diphosphokinase / guanosine-3',5'-bis(diphosphate) 3'-diphosphatase: G4Y79_17315.
  GTP => 3',5'-Cyclic GMP. GTP <=> 3',5'-Cyclic GMP + Diphosphate (R00434, EC 4.6.1.1). Catalysed by adenylate cyclase: G4Y79_09030; adenylate cyclase, class 2: G4Y79_19445.
  ITP => IDP. ITP + H2O <=> IDP + Orthophosphate (R00719, EC 3.6.1.73). Catalysed by inosine/xanthosine triphosphatase: yjjX (G4Y79_23815).
  IDP <=> ITP. ATP + IDP <=> ADP + ITP (R00722, EC 2.7.4.6). Catalysed by nucleoside-diphosphate kinase: ndk.
  ITP => IMP. ITP + H2O <=> IMP + Diphosphate (R00720, EC 3.6.1.66). Catalysed by XTP/dITP diphosphohydrolase: rdgB.
  ADP-ribose => D-Ribose 5-phosphate. ADP-ribose + H2O <=> AMP + D-Ribose 5-phosphate (R01054, EC 3.6.1.13, 3.6.1.-). Catalysed by ADP-ribose diphosphatase: G4Y79_18360, G4Y79_24220; ADP compounds hydrolase: G4Y79_12210.
  alpha-D-Ribose 1-phosphate <=> D-Ribose 5-phosphate (R01057, EC 5.4.2.2). Catalysed by phosphomannomutase / phosphoglucomutase: G4Y79_18225.
  XTP => Xanthosine 5'-phosphate. XTP + H2O <=> Xanthosine 5'-phosphate + Diphosphate (R02720, EC 3.6.1.66). Catalysed by XTP/dITP diphosphohydrolase: rdgB.
  dIDP <=> dITP. ATP + dIDP <=> ADP + dITP (R03530, EC 2.7.4.6). Catalysed by nucleoside-diphosphate kinase: ndk.
  dITP => 2'-Deoxyinosine 5'-phosphate. dITP + H2O <=> 2'-Deoxyinosine 5'-phosphate + Diphosphate (R03531, EC 3.6.1.66). Catalysed by XTP/dITP diphosphohydrolase: rdgB.
  3'-AMP => Adenosine. 3'-AMP + H2O <=> Adenosine + Orthophosphate (R01562, EC 3.1.3.6). Catalysed by 5'/3'-nucleotidase: surE.
  Guanosine 3'-phosphate => Guanosine. Guanosine 3'-phosphate + H2O <=> Guanosine + Orthophosphate (R02148, EC 3.1.3.6). Catalysed by 5'/3'-nucleotidase: surE.
  Adenylyl sulfate => 3'-Phosphoadenylyl sulfate. ATP + Adenylyl sulfate <=> ADP + 3'-Phosphoadenylyl sulfate (R00509, EC 2.7.1.25). Catalysed by adenylylsulfate kinase: cysC (G4Y79_06930).

## Other genes on the map
  G4Y79_11130: adenine phosphoribosyltransferase

Name of this pathway: Purine metabolism - Phototrophicus methaneseepsis
KEGG pathway pmet00230
Class: Metabolism > Nucleotide metabolism

## Modules complete in this genome
  Adenine ribonucleotide biosynthesis, IMP => ADP,ATP (M00049)
  Guanine ribonucleotide biosynthesis, IMP => GDP,GTP (M00050)
  PRPP biosynthesis, ribose-5P => PRPP (M00005)
